Purine salvage in Arcanobacterium haemolyticum DSM 20595

Genome GCF_000092365.1 (Actinomycetota); 4 of 5 orthologous groups present.

- DeoD, Purine-nucleoside phosphorylase (COG0813; EC 2.4.2.1): ARCH_RS05115 (WP_013170221.1, 235 aa)
- XapA, Purine nucleoside phosphorylase (COG0005; EC 2.4.2.1): ARCH_RS06355 (WP_013170459.1, 274 aa)
- Apt, Adenine/guanine phosphoribosyltransferases (COG0503; EC 2.4.2.7): ARCH_RS04210 (WP_013170049.1, 182 aa)
- Hpt1, Hypoxanthine phosphoribosyltransferase (COG2236; EC  2.4.2.8;EC 2.4.2.22): ARCH_RS00715 (WP_013169402.1, 167 aa)
Not found in this genome: HptA (COG0634)
